# Cadherin signaling - Lottia gigantea (owl limpet)
KEGG pathway lgi04519
Organism: Lottia gigantea (owl limpet) (Eukaryotes > Animals > other Protostomes > Mollusks)
Derived from the reference map by orthology, which does not show that the pathway is active here.

[Interactions and regulation (reference wiring, genes placed by orthology)]
- The complex of LOTGIDRAFT_107808 [ABI2] + LOTGIDRAFT_105126 [C3ORF10] + LOTGIDRAFT_163399 [NCKAP1] + LOTGIDRAFT_192968 [CYFIP] activates LOTGIDRAFT_172988 [ARPC5] group (LOTGIDRAFT_172988 [ARPC5], LOTGIDRAFT_204359 [ARPC4], LOTGIDRAFT_196504 [ARPC3], LOTGIDRAFT_167800 [ARPC1A_B], LOTGIDRAFT_193923 [ACTR3], LOTGIDRAFT_218116 [ACTR2], LOTGIDRAFT_220774 [ARPC2]).
- LOTGIDRAFT_172988 [ARPC5] group activates LOTGIDRAFT_193218 [ACTB_G1] group (LOTGIDRAFT_193218 [ACTB_G1], LOTGIDRAFT_202971 [ACTB_G1], LOTGIDRAFT_204036 [ACTB_G1], LOTGIDRAFT_205506 [ACTB_G1], LOTGIDRAFT_208208 [ACTB_G1], LOTGIDRAFT_215510 [ACTB_G1], LOTGIDRAFT_227913 [ACTB_G1], LOTGIDRAFT_232973 [ACTB_G1]).
- LOTGIDRAFT_105620 [WNT16] group (LOTGIDRAFT_105620 [WNT16], LOTGIDRAFT_130946 [WNT4], LOTGIDRAFT_152125 [WNT4], LOTGIDRAFT_170942 [WNT1], LOTGIDRAFT_139906 [WNT2], LOTGIDRAFT_130786 [WNT5], LOTGIDRAFT_136505 [WNT6], LOTGIDRAFT_179503 [WNT7], LOTGIDRAFT_136550 [WNT10], LOTGIDRAFT_109316 [WNT11], LOTGIDRAFT_180028 [WNT9]) activates the complex of LOTGIDRAFT_171958 [LRP5_6] + LOTGIDRAFT_228923 [FZD9_10] group (LOTGIDRAFT_228923 [FZD9_10], LOTGIDRAFT_200873 [FZD5_8], LOTGIDRAFT_139359 [FZD1_7], LOTGIDRAFT_201339 [FZD4]).
- The complex of LOTGIDRAFT_171958 [LRP5_6] + LOTGIDRAFT_228923 [FZD9_10] group activates LOTGIDRAFT_170127 [DVL].
- LOTGIDRAFT_170127 [DVL] inhibits LOTGIDRAFT_185982 [GSK3B].
- LOTGIDRAFT_154208 [CDH23] group (LOTGIDRAFT_154208 [CDH23], LOTGIDRAFT_154544 [CDH23], LOTGIDRAFT_164541 [CDH23], LOTGIDRAFT_230236 [CDH23]) dissociates from LOTGIDRAFT_114795 [CTNND2] and LOTGIDRAFT_205205 [CTNNB1].
- LOTGIDRAFT_114795 [CTNND2] activates LOTGIDRAFT_159983 [VAV].
- LOTGIDRAFT_114795 [CTNND2] inhibits LOTGIDRAFT_108011 [RHOA] group (LOTGIDRAFT_108011 [RHOA], LOTGIDRAFT_170072 [RHOA], LOTGIDRAFT_205687 [RHOA], LOTGIDRAFT_207113 [RHOA], LOTGIDRAFT_233776 [RHOA]).
- LOTGIDRAFT_159983 [VAV] activates LOTGIDRAFT_118856 [CDC42]/LOTGIDRAFT_199128 [CDC42]/LOTGIDRAFT_238030 [CDC42] and LOTGIDRAFT_187185 [RAC1]/LOTGIDRAFT_230301 [RAC1].
- LOTGIDRAFT_108011 [RHOA] group activates LOTGIDRAFT_215457 [ROCK1].
- LOTGIDRAFT_205205 [CTNNB1] indirectly activates LOTGIDRAFT_205205 [CTNNB1].
- LOTGIDRAFT_205205 [CTNNB1] dissociates from LOTGIDRAFT_178587 [CTNNA].
- LOTGIDRAFT_205205 [CTNNB1] activates LOTGIDRAFT_136183 [EP300].
- LOTGIDRAFT_185982 [GSK3B] inhibits LOTGIDRAFT_205205 [CTNNB1] by phosphorylation.
- LOTGIDRAFT_154208 [CDH23] group binds LOTGIDRAFT_205205 [CTNNB1] and LOTGIDRAFT_114795 [CTNND2].
- LOTGIDRAFT_154208 [CDH23] group activates LOTGIDRAFT_139618 [EGFR] and LOTGIDRAFT_167952 [MET]/LOTGIDRAFT_167954 [MET]/LOTGIDRAFT_168736 [MET].
- LOTGIDRAFT_205205 [CTNNB1] binds LOTGIDRAFT_178587 [CTNNA].
- LOTGIDRAFT_178587 [CTNNA] binds LOTGIDRAFT_97023 [AJUBA], LOTGIDRAFT_193218 [ACTB_G1] group and LOTGIDRAFT_210615 [AF6] group (LOTGIDRAFT_210615 [AF6], LOTGIDRAFT_234130 [TJP1], LOTGIDRAFT_102378 [VCL], LOTGIDRAFT_189716 [ACTN1_4]).
- LOTGIDRAFT_178587 [CTNNA] activates LOTGIDRAFT_103995 [NF2].
- LOTGIDRAFT_97023 [AJUBA] indirectly activates the complex of LOTGIDRAFT_210691 [TEAD] + LOTGIDRAFT_237382 [YAP1].
- LOTGIDRAFT_97023 [AJUBA] inhibits LOTGIDRAFT_238983 [MOB1].
- LOTGIDRAFT_238983 [MOB1] inhibits the complex of LOTGIDRAFT_210691 [TEAD] + LOTGIDRAFT_237382 [YAP1] by phosphorylation.
- LOTGIDRAFT_210615 [AF6] group binds LOTGIDRAFT_193218 [ACTB_G1] group.
- LOTGIDRAFT_103995 [NF2] activates the complex of LOTGIDRAFT_189497 [SAV1] + LOTGIDRAFT_130700 [STK3].
- LOTGIDRAFT_104632 [PCDHD1] group (LOTGIDRAFT_104632 [PCDHD1], LOTGIDRAFT_51683 [PCDHD1], LOTGIDRAFT_52062 [PCDHD1], LOTGIDRAFT_62221 [PCDHD1], LOTGIDRAFT_71692 [PCDHD1], LOTGIDRAFT_71700 [PCDHD1], LOTGIDRAFT_71703 [PCDHD1], LOTGIDRAFT_71708 [PCDHD1], LOTGIDRAFT_82027 [PCDHD1]) inhibits LOTGIDRAFT_192316 [PPP1C]/LOTGIDRAFT_196113 [PPP1C]/LOTGIDRAFT_200510 [PPP1C] and LOTGIDRAFT_205205 [CTNNB1].
- LOTGIDRAFT_199455 [MAP2K3] activates LOTGIDRAFT_218948 [P38] by phosphorylation.
- LOTGIDRAFT_139618 [EGFR] indirectly activates LOTGIDRAFT_107327 [RRAS2] group (LOTGIDRAFT_107327 [RRAS2], LOTGIDRAFT_126707 [MRAS], LOTGIDRAFT_104408 [KRAS], LOTGIDRAFT_207643 [KRAS]).
- LOTGIDRAFT_132393 [MAP2K1] activates LOTGIDRAFT_231535 [ERK] by phosphorylation.
- The complex of LOTGIDRAFT_107808 [ABI2] + LOTGIDRAFT_105126 [C3ORF10] + LOTGIDRAFT_163399 [NCKAP1] + LOTGIDRAFT_192968 [CYFIP] activates LOTGIDRAFT_172988 [ARPC5] group.
- LOTGIDRAFT_193218 [ACTB_G1] group indirectly activates LOTGIDRAFT_138000 [GABRA] group (LOTGIDRAFT_138000 [GABRA], LOTGIDRAFT_138508 [GABRA], LOTGIDRAFT_157371 [GABRA], LOTGIDRAFT_138579 [GABRB], LOTGIDRAFT_166456 [GABRB]).
- LOTGIDRAFT_175347 [SHOC2] activates LOTGIDRAFT_107327 [RRAS2] group.
- LOTGIDRAFT_154208 [CDH23] group binds LOTGIDRAFT_159301 [USH1C]/LOTGIDRAFT_210994 [USH1G].
- LOTGIDRAFT_159301 [USH1C]/LOTGIDRAFT_210994 [USH1G] binds LOTGIDRAFT_103140 [MYO1] group (LOTGIDRAFT_103140 [MYO1], LOTGIDRAFT_143556 [MYO1], LOTGIDRAFT_212414 [MYO1], LOTGIDRAFT_238422 [MYO1], LOTGIDRAFT_213603 [MYO7A], LOTGIDRAFT_213685 [MYO7A]).
- LOTGIDRAFT_105620 [WNT16] group activates the complex of LOTGIDRAFT_171958 [LRP5_6] + LOTGIDRAFT_228923 [FZD9_10] group.
- The complex of LOTGIDRAFT_171958 [LRP5_6] + LOTGIDRAFT_228923 [FZD9_10] group indirectly activates LOTGIDRAFT_205205 [CTNNB1].
- LOTGIDRAFT_205205 [CTNNB1] activates LOTGIDRAFT_136183 [EP300].
- LOTGIDRAFT_174335 [DCHS1_2] binds LOTGIDRAFT_105163 [FAT4]/LOTGIDRAFT_229554 [FAT4].
- LOTGIDRAFT_105163 [FAT4]/LOTGIDRAFT_229554 [FAT4] binds LOTGIDRAFT_237125 [AMOTL] and LOTGIDRAFT_115808 [MPP5].
- LOTGIDRAFT_104487 [FAT1_3] binds LOTGIDRAFT_107808 [ABI2] group (LOTGIDRAFT_107808 [ABI2], LOTGIDRAFT_163399 [NCKAP1], LOTGIDRAFT_192968 [CYFIP], LOTGIDRAFT_105126 [C3ORF10]).
- LOTGIDRAFT_209276 [VANGL] activates LOTGIDRAFT_62000 [PRICKLE].
- LOTGIDRAFT_130786 [WNT5]/LOTGIDRAFT_109316 [WNT11] activates LOTGIDRAFT_228923 [FZD9_10] group.
- LOTGIDRAFT_228923 [FZD9_10] group activates LOTGIDRAFT_170127 [DVL].
- LOTGIDRAFT_170127 [DVL] activates LOTGIDRAFT_159871 [DAAM].
- LOTGIDRAFT_170127 [DVL] indirectly activates LOTGIDRAFT_187185 [RAC1]/LOTGIDRAFT_230301 [RAC1].
- LOTGIDRAFT_159871 [DAAM] dissociates from LOTGIDRAFT_108011 [RHOA] group.
- LOTGIDRAFT_108011 [RHOA] group indirectly activates LOTGIDRAFT_130390 [JNK].
- LOTGIDRAFT_187185 [RAC1]/LOTGIDRAFT_230301 [RAC1] indirectly activates LOTGIDRAFT_130390 [JNK].

[Genes]
- LOTGIDRAFT_154208: hypothetical protein [K06813]
- LOTGIDRAFT_154544: hypothetical protein [K06813]
- LOTGIDRAFT_164541: hypothetical protein [K06813]
- LOTGIDRAFT_230236: hypothetical protein [K06813]
- LOTGIDRAFT_114795: hypothetical protein [K23491]
- LOTGIDRAFT_159983: hypothetical protein [K05730]
- LOTGIDRAFT_118856: hypothetical protein [K04393]
- LOTGIDRAFT_199128: hypothetical protein [K04393]
- LOTGIDRAFT_238030: hypothetical protein [K04393]
- LOTGIDRAFT_187185: hypothetical protein [K04392]
- LOTGIDRAFT_230301: hypothetical protein [K04392]
- LOTGIDRAFT_108011: hypothetical protein [K04513]
- LOTGIDRAFT_170072: hypothetical protein [K04513]
- LOTGIDRAFT_205687: hypothetical protein [K04513]
- LOTGIDRAFT_207113: hypothetical protein [K04513]
- LOTGIDRAFT_233776: hypothetical protein [K04513]
- LOTGIDRAFT_215457: hypothetical protein [K04514; EC 2.7.11.39]
- LOTGIDRAFT_205205: hypothetical protein [K02105]
- LOTGIDRAFT_139906: hypothetical protein [K00182]
- LOTGIDRAFT_130946: hypothetical protein [K00408]
- LOTGIDRAFT_152125: hypothetical protein [K00408]
- LOTGIDRAFT_130786: hypothetical protein [K00444]
- LOTGIDRAFT_136505: hypothetical protein [K00445]
- LOTGIDRAFT_179503: hypothetical protein [K00572]
- LOTGIDRAFT_180028: hypothetical protein [K01064]
- LOTGIDRAFT_136550: hypothetical protein [K01357]
- LOTGIDRAFT_109316: hypothetical protein [K01384]
- LOTGIDRAFT_105620: hypothetical protein [K01558]
- LOTGIDRAFT_170942: hypothetical protein [K03209]
- LOTGIDRAFT_201339: hypothetical protein [K02354]
- LOTGIDRAFT_200873: hypothetical protein [K02375]
- LOTGIDRAFT_139359: hypothetical protein [K02432]
- LOTGIDRAFT_228923: hypothetical protein [K02842]
- LOTGIDRAFT_171958: hypothetical protein [K03068]
- LOTGIDRAFT_170127: hypothetical protein [K02353]
- LOTGIDRAFT_185982: hypothetical protein [K03083; EC 2.7.11.26]
- LOTGIDRAFT_136183: hypothetical protein [K04498; EC 2.3.1.48]
- LOTGIDRAFT_178587: hypothetical protein [K05691]
- LOTGIDRAFT_84232: hypothetical protein [K04734]
- LOTGIDRAFT_103995: hypothetical protein [K16684]
- LOTGIDRAFT_238983: hypothetical protein [K06685]
- LOTGIDRAFT_130700: hypothetical protein [K04412]
- LOTGIDRAFT_189497: hypothetical protein [K16686]
- LOTGIDRAFT_237382: hypothetical protein [K16687]
- LOTGIDRAFT_210691: hypothetical protein [K09448]
- LOTGIDRAFT_97023: hypothetical protein [K16682]
- LOTGIDRAFT_193218: hypothetical protein [K05692]
- LOTGIDRAFT_202971: hypothetical protein [K05692]
- LOTGIDRAFT_204036: hypothetical protein [K05692]
- LOTGIDRAFT_205506: hypothetical protein [K05692]
- LOTGIDRAFT_208208: hypothetical protein [K05692]
- LOTGIDRAFT_215510: hypothetical protein [K05692]
- LOTGIDRAFT_227913: hypothetical protein [K05692]
- LOTGIDRAFT_232973: hypothetical protein [K05692]
- LOTGIDRAFT_210615: hypothetical protein [K05702]
- LOTGIDRAFT_234130: hypothetical protein [K05701]
- LOTGIDRAFT_102378: hypothetical protein [K05700]
- LOTGIDRAFT_189716: hypothetical protein [K05699]
- LOTGIDRAFT_139618: hypothetical protein [K04361; EC 2.7.10.1]
- LOTGIDRAFT_167952: hypothetical protein [K05099; EC 2.7.10.1]
- LOTGIDRAFT_167954: hypothetical protein [K05099; EC 2.7.10.1]
- LOTGIDRAFT_168736: hypothetical protein [K05099; EC 2.7.10.1]
- LOTGIDRAFT_104408: hypothetical protein [K07827]
- LOTGIDRAFT_207643: hypothetical protein [K07827]
- LOTGIDRAFT_126707: hypothetical protein [K07831]
- LOTGIDRAFT_107327: hypothetical protein [K07830]
- LOTGIDRAFT_132393: hypothetical protein [K04368; EC 2.7.12.2]
- LOTGIDRAFT_231535: hypothetical protein [K04371; EC 2.7.11.24]
- LOTGIDRAFT_175347: hypothetical protein [K19613]
- LOTGIDRAFT_145856: hypothetical protein [K16197]
- LOTGIDRAFT_205379: hypothetical protein [K16197]
- LOTGIDRAFT_222442: hypothetical protein [K16197]
- LOTGIDRAFT_207549: hypothetical protein [K06630]
- LOTGIDRAFT_163399: hypothetical protein [K05750]
- LOTGIDRAFT_107808: hypothetical protein [K05751]
- LOTGIDRAFT_192968: hypothetical protein [K05749]
- LOTGIDRAFT_105126: hypothetical protein [K05752]
- LOTGIDRAFT_218116: hypothetical protein [K17260]
- LOTGIDRAFT_193923: hypothetical protein [K18584]
- LOTGIDRAFT_167800: hypothetical protein [K05757]
- LOTGIDRAFT_220774: hypothetical protein [K05758]
- LOTGIDRAFT_196504: hypothetical protein [K05756]
- LOTGIDRAFT_204359: hypothetical protein [K05755]
- LOTGIDRAFT_172988: hypothetical protein [K05754]
- LOTGIDRAFT_120690: hypothetical protein [K05725; EC 2.7.10.2]
- LOTGIDRAFT_204147: hypothetical protein [K08957; EC 2.7.11.1]
- LOTGIDRAFT_138941: hypothetical protein [K06704; EC 3.4.24.81]
- LOTGIDRAFT_235956: hypothetical protein [K06704; EC 3.4.24.81]
- LOTGIDRAFT_54048: hypothetical protein [K06704; EC 3.4.24.81]
- LOTGIDRAFT_138705: hypothetical protein [K04505; EC 3.4.23.-]
- LOTGIDRAFT_192921: hypothetical protein [K06170]
- LOTGIDRAFT_104663: hypothetical protein [K06171]
- LOTGIDRAFT_116865: hypothetical protein [K06172]
- LOTGIDRAFT_104632: hypothetical protein [K16498]
- LOTGIDRAFT_51683: hypothetical protein [K16498]
- LOTGIDRAFT_52062: hypothetical protein [K16498]
- LOTGIDRAFT_62221: hypothetical protein [K16498]
- LOTGIDRAFT_71692: hypothetical protein [K16498]
- LOTGIDRAFT_71700: hypothetical protein [K16498]
- LOTGIDRAFT_71703: hypothetical protein [K16498]
- LOTGIDRAFT_71708: hypothetical protein [K16498]
- LOTGIDRAFT_82027: hypothetical protein [K16498]
- LOTGIDRAFT_192316: hypothetical protein [K06269; EC 3.1.3.16]
- LOTGIDRAFT_196113: hypothetical protein [K06269; EC 3.1.3.16]
- LOTGIDRAFT_200510: hypothetical protein [K06269; EC 3.1.3.16]
- LOTGIDRAFT_213735: hypothetical protein [K05128; EC 2.7.10.1]
- LOTGIDRAFT_199455: hypothetical protein [K04432; EC 2.7.12.2]
- LOTGIDRAFT_218948: hypothetical protein [K04441; EC 2.7.11.24]
- LOTGIDRAFT_138000: hypothetical protein [K05175]
- LOTGIDRAFT_138508: hypothetical protein [K05175]
- LOTGIDRAFT_157371: hypothetical protein [K05175]
- LOTGIDRAFT_138579: hypothetical protein [K05181]
- LOTGIDRAFT_166456: hypothetical protein [K05181]
- LOTGIDRAFT_159301: hypothetical protein [K21877]
- LOTGIDRAFT_210994: hypothetical protein [K21878]
- LOTGIDRAFT_213603: hypothetical protein [K10359]
- LOTGIDRAFT_213685: hypothetical protein [K10359]
- LOTGIDRAFT_103140: hypothetical protein [K10356]
- LOTGIDRAFT_143556: hypothetical protein [K10356]
- LOTGIDRAFT_212414: hypothetical protein [K10356]
- LOTGIDRAFT_238422: hypothetical protein [K10356]
- LOTGIDRAFT_105456: hypothetical protein [K23893]
- LOTGIDRAFT_179375: hypothetical protein [K23893]
- LOTGIDRAFT_179707: hypothetical protein [K23893]
- LOTGIDRAFT_174311: hypothetical protein [K23907]
- LOTGIDRAFT_139638: hypothetical protein [K21988]
- LOTGIDRAFT_228947: hypothetical protein [K21988]
- LOTGIDRAFT_228949: hypothetical protein [K21988]
- LOTGIDRAFT_228950: hypothetical protein [K21988]
- LOTGIDRAFT_239211: hypothetical protein [K21988]
- LOTGIDRAFT_53152: hypothetical protein [K21988]
- LOTGIDRAFT_206941: hypothetical protein [K23837]
- LOTGIDRAFT_174335: hypothetical protein [K16507]
- LOTGIDRAFT_105163: hypothetical protein [K16669]
- LOTGIDRAFT_229554: hypothetical protein [K16669]
- LOTGIDRAFT_237125: hypothetical protein [K06104]
- LOTGIDRAFT_115808: hypothetical protein [K06091]
- LOTGIDRAFT_104487: hypothetical protein [K16506]
- LOTGIDRAFT_209276: hypothetical protein [K04510]
- LOTGIDRAFT_62000: hypothetical protein [K04511]
- LOTGIDRAFT_159871: hypothetical protein [K04512]
- LOTGIDRAFT_130390: hypothetical protein [K04440; EC 2.7.11.24]
